Organism: Micromonospora avicenniae. Proteins placed by automatic annotation (unreviewed entries).

Sub-pathway: CDP-diacylglycerol from sn-glycerol 3-phosphate
Step 3 of 3: phosphatidate cytidylyltransferase (EC 2.7.7.41). Genes: SAMN05444858_106291 (A0A1N6YG25)
  a 1,2-diacyl-sn-glycero-3-phosphate + CTP + H(+) = a CDP-1,2-diacyl-sn-glycerol + diphosphate [RHEA:16229]

Pathway: CDP-diacylglycerol biosynthesis (phospholipid metabolism) in Micromonospora avicenniae.
